Brassinosteroid biosynthesis in Kingdonia uniflora

Class: Plant hormone biosynthesis. Proteins placed by automatic annotation (unreviewed entries).

Member: 3-oxo-5alpha-steroid 4-dehydrogenase (NADP(+)) (EC 1.3.1.22). Genes: GIB67_007585 (A0A7J7N1L7)
  a 3-oxo-5alpha-steroid + NADP(+) = a 3-oxo-Delta(4)-steroid + NADPH + H(+) [RHEA:54384]
